Organism: Falsiroseomonas stagni DSM 19981. Proteins placed by automatic annotation (unreviewed entries).

Sub-pathway: UDP from UMP (UMPK route)
Step 1 of 1: UMP kinase (EC 2.7.4.22). Genes: pyrH (SAMN02745775_105317, A0A1I4BK72)
  UMP + ATP = UDP + ADP [RHEA:24400]

Sub-pathway: CTP from UDP
Step 2 of 2: CTP synthase (glutamine hydrolyzing) (EC 6.3.4.2). Genes: pyrG (SAMN02745775_10978, A0A1I4D4I1)
  UTP + L-glutamine + ATP + H2O = CTP + L-glutamate + ADP + phosphate + 2 H(+) [RHEA:26426]
  L-glutamine + H2O = L-glutamate + NH4(+) [RHEA:15889]
  UTP + NH4(+) + ATP = CTP + ADP + phosphate + 2 H(+) [RHEA:16597]

Pathway: CTP biosynthesis via de novo pathway (pyrimidine metabolism) in Falsiroseomonas stagni DSM 19981.
